Methylglyoxal degradation in Spodoptera exigua

Class: Secondary metabolite metabolism. Proteins placed by automatic annotation (unreviewed entries).

Sub-pathway: (R)-lactate from methylglyoxal
Step 1 of 2: lactoylglutathione lyase (EC 4.4.1.5). Genes: HW555_012242 (A0A835KZ82)
  (R)-S-lactoylglutathione = methylglyoxal + glutathione [RHEA:19069]
